Organism: Alteromonas pelagimontana. Proteins placed by automatic annotation (unreviewed entries).

Sub-pathway: L-glutamate and succinate from L-arginine
Step 2 of 5: N-succinylarginine dihydrolase (EC 3.5.3.23). Genes: astB (CA267_000935, A0A6M4M8E3)
  N(2)-succinyl-L-arginine + 2 H2O + 2 H(+) = N(2)-succinyl-L-ornithine + 2 NH4(+) + CO2 [RHEA:19533]
Step 4 of 5: succinylglutamate-semialdehyde dehydrogenase (EC 1.2.1.71). Genes: astD (CA267_007155, A0A6M4MCK1)
  N-succinyl-L-glutamate 5-semialdehyde + NAD(+) + H2O = N-succinyl-L-glutamate + NADH + 2 H(+) [RHEA:10812]
Step 5 of 5: succinylglutamate desuccinylase (EC 3.5.1.96). Genes: astE (CA267_002095, A0A6M4M908)
  N-succinyl-L-glutamate + H2O = L-glutamate + succinate [RHEA:15169]

Pathway: L-arginine degradation via AST pathway (amino-acid degradation) in Alteromonas pelagimontana.
